Lipopolysaccharide biosynthesis - Variibacter gotjawalensis
KEGG pathway vgo00540
Organism: Variibacter gotjawalensis (Prokaryotes > Bacteria > Alphaproteobacteria > Variibacter)
Derived from the reference map by orthology, which does not show that the pathway is active here.
Class: Metabolism > Glycan biosynthesis and metabolism

Lipopolysaccharide (LPS) is the major component of the outer membrane of Gram-negative bacteria consisting of three domains: a hydrophobic anchor called lipid A, a non-repeating core oligosaccharide (OS) and a repetitive glycan polymer called O-antigen or O-polysaccharide (O-PS). The enzymes for the biosynthesis of lipid A are well conserved among Gram-negative bacterial species. The core OS connecting lipid A with O-antigen is divided into inner and outer parts. Five core types, K-12 and R1-R4, are identified in Escherichia coli, with the common inner part composed of Kdo (ketodeoxyoctulosonic acid) and Hep (heptose) residues and the outer part made of various sugar residues. O-antigen is the most variable part used for serotyping of pathogenic Escherichia coli, where about 170 types are known. All three domains are involved in toxicity, pathogenicity, antimicrobial resistance and other activities.

KDO2-lipid A biosynthesis, Raetz pathway, LpxL-LpxM type (module M00060, partly present):
Step 1: UDP-N-acetyl-alpha-D-glucosamine => UDP-3-O-(3-hydroxytetradecanoyl)-N-acetylglucosamine. (3R)-3-Hydroxytetradecanoyl-[acyl-carrier protein] + UDP-N-acetyl-alpha-D-glucosamine <=> Acyl-carrier protein + UDP-3-O-(3-hydroxytetradecanoyl)-N-acetylglucosamine (R04567, EC 2.3.1.129). Catalysed by UDP-N-acetylglucosamine acyltransferase: lpxA (GJW-30_1_02818).
Step 2: UDP-3-O-(3-hydroxytetradecanoyl)-N-acetylglucosamine => UDP-3-O-(3-hydroxytetradecanoyl)-D-glucosamine. UDP-3-O-(3-hydroxytetradecanoyl)-N-acetylglucosamine + H2O <=> UDP-3-O-(3-hydroxytetradecanoyl)-D-glucosamine + Acetate (R04587, EC 3.5.1.108). Catalysed by UDP-3-O-[3-hydroxymyristoyl] N-acetylglucosamine deacetylase: lpxC (GJW-30_1_01853).
Step 3: UDP-3-O-(3-hydroxytetradecanoyl)-D-glucosamine => UDP-2,3-bis(3-hydroxytetradecanoyl)glucosamine. UDP-3-O-(3-hydroxytetradecanoyl)-D-glucosamine + (3R)-3-Hydroxytetradecanoyl-[acyl-carrier protein] <=> UDP-2,3-bis(3-hydroxytetradecanoyl)glucosamine + Acyl-carrier protein (R04550, EC 2.3.1.191). Catalysed by UDP-3-O-[3-hydroxymyristoyl] glucosamine N-acyltransferase: lpxD (GJW-30_1_02816).
Step 4: UDP-2,3-bis(3-hydroxytetradecanoyl)glucosamine => Lipid X. UDP-2,3-bis(3-hydroxytetradecanoyl)glucosamine + H2O <=> UMP + Lipid X (R04549, EC 3.6.1.54). Catalysed by UDP-2,3-diacylglucosamine hydrolase: GJW-30_1_02819.
Step 5: UDP-2,3-bis(3-hydroxytetradecanoyl)glucosamine + Lipid X => Lipid A disaccharide. UDP-2,3-bis(3-hydroxytetradecanoyl)glucosamine + Lipid X <=> UDP + Lipid A disaccharide (R04606, EC 2.4.1.182). Catalysed by lipid-A-disaccharide synthase: lpxB (GJW-30_1_02820).
Step 6: Lipid A disaccharide => 2,3,2'3'-Tetrakis(3-hydroxytetradecanoyl)-D-glucosaminyl-1,6-beta-D-glucosamine 1,4'-bisphosphate. ATP + Lipid A disaccharide <=> ADP + 2,3,2'3'-Tetrakis(3-hydroxytetradecanoyl)-D-glucosaminyl-1,6-beta-D-glucosamine 1,4'-bisphosphate (R04657, EC 2.7.1.130). Catalysed by tetraacyldisaccharide 4'-kinase: lpxK (GJW-30_1_00373).
Step 7: 2,3,2'3'-Tetrakis(3-hydroxytetradecanoyl)-D-glucosaminyl-1,6-beta-D-glucosamine 1,4'-bisphosphate => 3-Deoxy-D-manno-octulosonyl-lipid IV(A). 2,3,2'3'-Tetrakis(3-hydroxytetradecanoyl)-D-glucosaminyl-1,6-beta-D-glucosamine 1,4'-bisphosphate + CMP-3-deoxy-D-manno-octulosonate <=> 3-Deoxy-D-manno-octulosonyl-lipid IV(A) + CMP (R04658, EC 2.4.99.12). Catalysed by 3-deoxy-D-manno-octulosonic-acid transferase: waaA (GJW-30_1_00374).
Step 8: 3-Deoxy-D-manno-octulosonyl-lipid IV(A) => KDO2-lipid IVA. 3-Deoxy-D-manno-octulosonyl-lipid IV(A) + CMP-3-deoxy-D-manno-octulosonate <=> KDO2-lipid IVA + CMP (R05074, EC 2.4.99.13). Catalysed by 3-deoxy-D-manno-octulosonic-acid transferase: waaA.
Step 9: KDO2-lipid IVA => Lauroyl-KDO2-lipid IV(A). Dodecanoyl-[acyl-carrier protein] + KDO2-lipid IVA <=> Lauroyl-KDO2-lipid IV(A) + Acyl-carrier protein (R05146, EC 2.3.1.241). Catalysed by Kdo2-lipid IVA lauroyltransferase/acyltransferase: msbB (GJW-30_1_03666).
Step 10: Lauroyl-KDO2-lipid IV(A) => KDO2-lipid A. Reaction R05075. No gene is listed for this step.

Further reactions:
* Octadecanoyl-[acyl-carrier protein] + H. pylori KDO2-lipid IVA <=> Stearoyl-KDO2-lipid IVA + Acyl-carrier protein (R12193, EC 2.3.1.-). Catalysed by Kdo2-lipid IVA lauroyltransferase/acyltransferase: msbB.
* 3-Deoxy-D-manno-octulosonyl-lipid IV(A) + CMP-3-deoxy-D-manno-octulosonate <=> Di[3-deoxy-D-manno-octulosonyl]-lipid IV(A) + CMP (R06285, EC 2.4.99.13). Catalysed by 3-deoxy-D-manno-octulosonic-acid transferase: waaA.

Other genes on the map:
* rfaC (GJW-30_1_02193): lipopolysaccharide heptosyltransferase 1 [K02841; EC 2.4.99.23]
